# RNA processing > pre-mRNA splicing > U1/U2/U4/U5-associated Sm accessory ribonucleoprotein complex > component Sm-F

Organism: Musa acuminata
Source: MapMan bin assignment (PLAZA 5.0)

Genes assigned to this bin (2):
- Ma10_g23520
- Ma05_g19330

Identifier: 16.2.2.6
Parent bin: RNA processing > pre-mRNA splicing > U1/U2/U4/U5-associated Sm accessory ribonucleoprotein complex
